# BnaA07g12230D targets

Organism: Brassica napus
Source: PlantRegMap
Method: promoter motif matches that lie in conserved elements or pass the FunTFBS conservation filter

Targets with a functional binding site (FunTFBS) (159):
BnaA01g03740D, BnaA01g05630D, BnaA01g35580D, BnaA02g04770D, BnaA02g12710D, BnaA02g18760D, BnaA02g27710D, BnaA02g35640D, BnaA03g00070D, BnaA03g05810D, BnaA03g07580D, BNAA03G07590D, BnaA03g12500D, BnaA03g23110D, BnaA03g33610D, BnaA03g48160D, BNAA03G58480D, BnaA04g06510D, BNAA04G07370D, BnaA04g10350D, BnaA04g16590D, BnaA04g29100D, BnaA05g03720D, BnaA05g11450D, BnaA05g11550D,
BnaA05g16520D, BnaA05g17760D, BnaA05g24660D, BnaA05g25770D, BnaA05g27480D, BnaA05g31140D, BNAA05G35200D, BnaA05g37220D, BnaA06g01780D, BnaA06g06890D, BnaA06g13560D, BnaA06g14730D, BnaA06g18620D, BnaA06g21500D, BnaA06g21510D, BnaA06g26170D, BnaA06g28560D, BnaA06g31420D, BnaA06g34960D, BnaA06g39460D, BnaA07g01930D, BNAA07G06920D, BnaA07g09440D, BnaA07g13090D, BnaA07g16570D,
BnaA07g23220D, BnaA07g25430D, BnaA07g27360D, BnaA07g29040D, BnaA08g08230D, BnaA08g15060D, BnaA08g16650D, BnaA08g18030D, BnaA08g21380D, BnaA08g27230D, BnaA09g08020D, BnaA09g10180D, BnaA09g18410D, BnaA09g23970D, BnaA09g27910D, BnaA09g32720D, BNAA09G36090D, BnaA09g37320D, BnaA09g38670D, BnaA09g38750D, BnaA09g40410D, BnaA09g43560D, BnaA09g47580D, BnaA09g56570D, BnaA10g05390D,
BnaA10g06150D, BnaA10g09510D, BnaA10g09960D, BnaA10g13480D, BnaA10g22080D, BnaA10g29230D, BnaA10g29240D, BnaAnng07940D, BnaAnng12450D, BnaAnng17860D, BnaAnng19550D, BnaAnng20150D, BnaAnng30660D, BnaAnng38280D, BnaC01g04950D, BnaC01g22370D, BnaC01g30570D, BnaC01g34100D, BNAC01G44220D, BnaC02g14870D, BnaC02g29860D, BnaC02g33060D, BnaC02g44160D, BnaC03g11270D, BnaC03g12960D,
BnaC03g15380D, BnaC03g20900D, BnaC03g21940D, BnaC03g28150D, BnaC03g34490D, BnaC03g40040D, BnaC03g43180D, BnaC03g51310D, BnaC03g55780D, BnaC03g56140D, BnaC03g58300D, BnaC03g65100D, BnaC03g65410D, BnaC03g70150D, BnaC03g77710D, BnaC04g03870D, BnaC05g09240D, BnaC05g22320D, BnaC05g33870D, BnaC05g36570D, BnaC05g36630D, BnaC05g38660D, BnaC05g39340D, BnaC05g43010D, BnaC05g50180D,
BnaC06g10720D, BnaC06g27240D, BnaC06g32130D, BnaC06g34470D, BNAC06G38630D, BnaC06g39330D, BnaC07g09680D, BnaC07g41730D, BnaC07g48460D, BnaC07g49530D, BnaC07g50630D, BnaC07g51130D, BnaC08g25870D, BnaC08g40170D, BnaC08g42350D, BnaC08g42610D, BnaC09g05840D, BnaC09g41040D, BnaC09g43820D, BnaC09g45060D, BnaC09g46080D, BnaC09g52560D, BnaCnng01780D, BnaCnng02290D, BnaCnng07220D,
BnaCnng08510D, BnaCnng14940D, BnaCnng22200D, BNACNNG34710D, BnaCnng46510D, BnaCnng54400D, BnaCnng64660D, BnaCnng73690D, BnaCnng75880D
